Organism: Lotus japonicus
Source: MapMan bin assignment (MapMan store resource 543)

Genes assigned to this bin (18):
lotjagi3g1v0420800, lotjagi5g1v0314800, lotjagi1g1v0772900, lotjagi3g1v0496700_lc, lotjagi3g1v0419600, lotjagi3g1v0420400, lotjagi3g1v0028600, lotjagi3g1v0420000, lotjagi3g1v0419900_lc, lotjagi3g1v0420100, lotjagi3g1v0420500, lotjagi6g1v0331400, lotjagi3g1v0274700, lotjagi3g1v0028300, lotjagi5g1v0221100, lotjagi3g1v0419800, lotjagi6g1v0195300, lotjagi6g1v0195700

MapMan bin: Enzyme classification > EC_1 oxidoreductases > EC_1.13 oxidoreductase acting on single donor with incorporation of molecular oxygen (oxygenase)
Identifier: 50.1.12
Parent bin: Enzyme classification > EC_1 oxidoreductases
